Organism: Carpinus fangiana
Source: MapMan bin assignment (PLAZA 5.0)

Genes assigned to this bin (2):
- Cfa006446
- Cfa027061

MapMan bin: Protein homeostasis > ubiquitin-proteasome system > membrane-associated protein degradation > ER-associated protein degradation (ERAD) > substrate processing > deglycosylating peptide:N-glycanase (PNG1)
Identifier: 19.2.4.2.3.4
Parent bin: Protein homeostasis > ubiquitin-proteasome system > membrane-associated protein degradation > ER-associated protein degradation (ERAD) > substrate processing
